# Ubiquinone and other terpenoid-quinone biosynthesis - Pandoraea thiooxydans
KEGG pathway ptx00130
Organism: Pandoraea thiooxydans (Prokaryotes > Bacteria > Betaproteobacteria > Pandoraea)
Derived from the reference map by orthology, which does not show that the pathway is active here.
Class: Metabolism > Metabolism of cofactors and vitamins

Ubiquinone biosynthesis, prokaryotes, chorismate (+ polyprenyl-PP) => ubiquinol (module M00117, complete in this genome):
(1) Chorismate <=> 4-Hydroxybenzoate. 4-Hydroxybenzoate + Pyruvate <=> Chorismate (R01302, EC 4.1.3.40). Catalysed by chorismate lyase: ABW99_02935.
(2) 4-Hydroxybenzoate + all-trans-Polyprenyl diphosphate => 4-Hydroxy-3-polyprenylbenzoate. all-trans-Polyprenyl diphosphate + 4-Hydroxybenzoate <=> 4-Hydroxy-3-polyprenylbenzoate + Diphosphate (R05000, EC 2.5.1.39). Catalysed by 4-hydroxybenzoate polyprenyltransferase: ABW99_19285.
(3) 4-Hydroxy-3-polyprenylbenzoate => 2-Polyprenylphenol. 2-Polyprenylphenol + CO2 <=> 4-Hydroxy-3-polyprenylbenzoate (R04985, EC 4.1.1.98). Catalysed by 4-hydroxy-3-polyprenylbenzoate decarboxylase: ABW99_19875; flavin prenyltransferase: ABW99_07675, ABW99_18625.
(4) 2-Polyprenylphenol => 2-Polyprenyl-6-hydroxyphenol. 2-Polyprenylphenol + NADPH + H+ + Oxygen <=> 2-Polyprenyl-6-hydroxyphenol + NADP+ + H2O (R08768, EC 1.14.13.240). Catalysed by 2-polyprenylphenol 6-hydroxylase: ABW99_18670.
(5) 2-Polyprenyl-6-hydroxyphenol => 2-Polyprenyl-6-methoxyphenol. 2-Polyprenyl-6-hydroxyphenol + S-Adenosyl-L-methionine <=> 2-Polyprenyl-6-methoxyphenol + S-Adenosyl-L-homocysteine (R08769, EC 2.1.1.222). Catalysed by 2-polyprenyl-6-hydroxyphenyl methylase / 3-demethylubiquinone-9 3-methyltransferase: ABW99_11160.
(6) 2-Polyprenyl-6-methoxyphenol => 2-Methoxy-6-all-trans-polyprenyl-1,4-benzoquinol. 2-Polyprenyl-6-methoxyphenol + Oxygen <=> 2-Methoxy-6-all-trans-polyprenyl-1,4-benzoquinol + H2O (R12658, EC 1.14.13.-). Catalysed by 2-octaprenyl-6-methoxyphenol hydroxylase: ABW99_13565.
(7) 2-Methoxy-6-all-trans-polyprenyl-1,4-benzoquinol => 5-Methoxy-2-methyl-3-(all-trans-polyprenyl)benzene-1,4-diol. S-Adenosyl-L-methionine + 2-Methoxy-6-all-trans-polyprenyl-1,4-benzoquinol <=> S-Adenosyl-L-homocysteine + 5-Methoxy-2-methyl-3-(all-trans-polyprenyl)benzene-1,4-diol (R09737, EC 2.1.1.201). Catalysed by demethylmenaquinone methyltransferase / 2-methoxy-6-polyprenyl-1,4-benzoquinol methylase: ABW99_13870.
(8) 5-Methoxy-2-methyl-3-(all-trans-polyprenyl)benzene-1,4-diol => 3-Demethylubiquinol. 5-Methoxy-2-methyl-3-(all-trans-polyprenyl)benzene-1,4-diol + Reduced acceptor + Oxygen <=> 3-Demethylubiquinol + Acceptor + H2O (R12067, EC 1.14.99.60). Catalysed by 3-demethoxyubiquinol 3-hydroxylase: ABW99_18830.
(9) 3-Demethylubiquinol => Ubiquinol. S-Adenosyl-L-methionine + 3-Demethylubiquinol <=> S-Adenosyl-L-homocysteine + Ubiquinol (R12657, EC 2.1.1.64). Catalysed by 2-polyprenyl-6-hydroxyphenyl methylase / 3-demethylubiquinone-9 3-methyltransferase: ABW99_11160.

Further reactions:
- 2-Methyl-6-phytylquinol => 2,3-Dimethyl-5-phytylquinol. 2-Methyl-6-phytylquinol + S-Adenosyl-L-methionine <=> 2,3-Dimethyl-5-phytylquinol + S-Adenosyl-L-homocysteine (R07501, EC 2.1.1.295). Catalysed by MPBQ/MSBQ methyltransferase: ABW99_05420.
- 6-Geranylgeranyl-2-methylbenzene-1,4-diol => 6-Geranylgeranyl-2,3-dimethylbenzene-1,4-diol. S-Adenosyl-L-methionine + 6-Geranylgeranyl-2-methylbenzene-1,4-diol <=> S-Adenosyl-L-homocysteine + 6-Geranylgeranyl-2,3-dimethylbenzene-1,4-diol (R10710, EC 2.1.1.295). Catalysed by MPBQ/MSBQ methyltransferase: ABW99_05420.
- Demethylmenaquinol => Menaquinol. Demethylmenaquinol + S-Adenosyl-L-methionine <=> Menaquinol + S-Adenosyl-L-homocysteine (R09736, EC 2.1.1.163). Catalysed by demethylmenaquinone methyltransferase / 2-methoxy-6-polyprenyl-1,4-benzoquinol methylase: ABW99_13870.
- 2-Methyl-6-solanyl-1,4-benzoquinol => Plastoquinol-9. S-Adenosyl-L-methionine + 2-Methyl-6-solanyl-1,4-benzoquinol <=> S-Adenosyl-L-homocysteine + Plastoquinol-9 (R10709, EC 2.1.1.295). Catalysed by MPBQ/MSBQ methyltransferase: ABW99_05420.
- Phylloquinone => Phylloquinol. Phylloquinone + NADH + H+ <=> Phylloquinol + NAD+ (R03816, EC 1.6.5.2). Catalysed by NAD(P)H dehydrogenase (quinone): ABW99_05385; NAD(P)H dehydrogenase (quinone): ABW99_04295, ABW99_05795, ABW99_10465, ABW99_15525.
- Links 2-Polyprenyl-3-methyl-6-methoxy-1,4-benzoquinone and 2-Polyprenyl-3-methyl-5-hydroxy-6-methoxy-1,4-benzoquinone. 2-Polyprenyl-3-methyl-6-methoxy-1,4-benzoquinone + Reduced acceptor + Oxygen <=> 2-Polyprenyl-3-methyl-5-hydroxy-6-methoxy-1,4-benzoquinone + Acceptor + H2O (R08775, EC 1.14.13.-). Catalysed by 3-demethoxyubiquinol 3-hydroxylase: ABW99_18830.
- Menaquinone => Menaquinol. Menaquinone + H+ + NADH <=> Menaquinol + NAD+ (R02964, EC 1.6.5.2). Catalysed by NAD(P)H dehydrogenase (quinone): ABW99_05385; NAD(P)H dehydrogenase (quinone): ABW99_04295, ABW99_05795, ABW99_10465, ABW99_15525.
- 3-(4-Hydroxyphenyl)pyruvate => Homogentisate. 3-(4-Hydroxyphenyl)pyruvate + Oxygen <=> Homogentisate + CO2 (R02521, EC 1.13.11.27). Catalysed by 4-hydroxyphenylpyruvate dioxygenase: ABW99_17870.
- 4-Hydroxybenzoyl-CoA => 4-Hydroxybenzoate. 4-Hydroxybenzoyl-CoA + H2O <=> 4-Hydroxybenzoate + CoA (R01301, EC 3.1.2.23). Catalysed by 4-hydroxybenzoyl-CoA thioesterase: ABW99_11395, ABW99_15295.
- 2-Polyprenyl-6-methoxyphenol + Oxygen <=> 2-Polyprenyl-6-methoxy-1,4-benzoquinone + H2O (R08773, EC 1.14.13.-). Catalysed by 2-octaprenyl-6-methoxyphenol hydroxylase: ABW99_13565.
- 2-Polyprenyl-6-methoxy-1,4-benzoquinone + S-Adenosyl-L-methionine <=> 2-Polyprenyl-3-methyl-6-methoxy-1,4-benzoquinone + S-Adenosyl-L-homocysteine (R08774). Catalysed by demethylmenaquinone methyltransferase / 2-methoxy-6-polyprenyl-1,4-benzoquinol methylase: ABW99_13870.

Modules complete in this genome:
- Ubiquinone biosynthesis, prokaryotes, chorismate (+ polyprenyl-PP) => ubiquinol (M00117)
